One subsystem of pAo_draft (panAsp-GEM), a genome-scale metabolic model of Aspergillus oryzae: 4 reactions and 9 genes.

1. Tyrosinase, EC 1.14.18.1
   oxygen + L-tyrosine → L-dopaquinone + H2O  (extracellular)
   Genes: AO090001000383 or AO090026000145 or AO090038000061;AO090038000060 or AO090001000117

2. Tyrosinase, EC 1.14.18.1
   oxygen + L-tyrosine → L-dopaquinone + H2O  (cytoplasm)
   Genes: AO090010000554;AO090010000556;AO090010000557;AO090010000555 or AO090026000145 or AO090701000859 or AO090113000031;AO090113000032 or AO090023000424 or AO090012000590

3. Spontaneous conversion
   L-dopaquinone → 2,3-dihydroxyindole  (cytoplasm)

4. Spontaneous conversion
   2,3-dihydroxyindole → melanins  (cytoplasm)

Subsystem: Melanin biosynthesis